Path2Models BMID000000141885: Fructose and mannose metabolism
Organism: Marinomonas sp. (strain MWYL1)
17 reactions and 24 genes.
The model assigns no subsystems; reactions are grouped by the KEGG pathway of their KEGG reaction, so a group may be only a fragment of its pathway. Arrows are two-way because the pipeline did not curate directions.

reaction | equation | compartment | EC | gene rule | PMID
MNXR2184_i: D-fructose-1,6-bisphosphate D-glyceraldehyde-3-phosphate-lyase (glycerone-phosphate-forming) | D-fructofuranose 1,6-bisphosphate(4-) ⇌ D-glyceraldehyde 3-phosphate + glycerone phosphate | intracellular | 4.1.2.13 | Mmwyl1_1951 or Mmwyl1_4316 or MetaCyc_GHKD_2595_MONOMER or MetaCyc_GHKD_1974_MONOMER or MetaCyc_GHKD_4427_MONOMER | -
MNXR5115_i: D-glyceraldehyde-3-phosphate aldose-ketose-isomerase | glycerone phosphate ⇌ D-glyceraldehyde 3-phosphate | intracellular | 5.3.1.1 | Mmwyl1_1023 or Mmwyl1_3113 or MetaCyc_GHKD_1026_MONOMER or MetaCyc_GHKD_3175_MONOMER | -
MNXR2185_i: D-Fructose 1-phosphate D-glyceraldehyde-3-phosphate-lyase | D-glyceraldehyde + glycerone phosphate ⇌ D-fructofuranose 1-phosphate(2-) | intracellular | 4.1.2.13 | Mmwyl1_1951 or Mmwyl1_4316 or MetaCyc_GHKD_2595_MONOMER or MetaCyc_GHKD_1974_MONOMER or MetaCyc_GHKD_4427_MONOMER | -
MNXR2194_i: L-Fuculose-1-phosphate lactaldehyde-lyase | (S)-lactaldehyde + glycerone phosphate ⇌ L-fuculose 1-phosphate(2-) | intracellular | 4.1.2.17 | Mmwyl1_4174 or Mmwyl1_4438 or MetaCyc_GHKD_4274_MONOMER | -
MNXR39683_i: D-Fructose-1,6-bisphosphate 1-phosphohydrolase | H2O + D-fructofuranose 1,6-bisphosphate(4-) ⇌ beta-D-fructofuranose 6-phosphate(2-) + phosphate | intracellular | 3.1.3.11 | Mmwyl1_4138 or MetaCyc_GHKD_4235_MONOMER | -
MNXR35952_i: ATP:D-fructose 6-phosphotransferase | H(+) + ADP + beta-D-fructofuranose 6-phosphate(2-) ⇌ beta-D-fructofuranose + ATP | intracellular | 2.7.1.1, 2.7.1.4 | Mmwyl1_4346 | -
MNXR59201_i: alpha-D-Glucose aldose-ketose-isomerase | alpha-D-glucose ⇌ beta-D-fructofuranose | intracellular | 5.3.1.5 | Mmwyl1_1876 | -
MNXR56588_i: D-Mannitol:NAD+ 2-oxidoreductase | H(+) + NADH(2-) + beta-D-fructofuranose ⇌ D-mannitol + NAD(+) | intracellular | 1.1.1.11, 1.1.1.67 | Mmwyl1_1090 | -
MNXR6837_i: GDP-D-mannose:NAD+ 6-oxidoreductase | H2O + 2 NAD(+) + GDP-alpha-D-mannose ⇌ 3 H(+) + 2 NADH(2-) + GDP-D-mannuronate | intracellular | 1.1.1.132 | MetaCyc_GHKD_823_MONOMER or MetaCyc_GHKD_3552_MONOMER | -
MNXR35641_i: D-mannose-6-phosphate aldose-ketose-isomerase | beta-D-fructofuranose 6-phosphate(2-) ⇌ D-mannopyranose 6-phosphate(2-) | intracellular | 5.3.1.8 | Mmwyl1_3476 | -
MNXR39694_i: ATP:D-fructose-6-phosphate 1-phosphotransferase | H(+) + D-fructofuranose 1,6-bisphosphate(4-) + ADP ⇌ ATP + beta-D-fructofuranose 6-phosphate(2-) | intracellular | 2.7.1.11 | Mmwyl1_4138 | -
MNXR39690_i: diphosphate:D-fructose-6-phosphate 1-phosphotransferase | H(+) + D-fructofuranose 1,6-bisphosphate(4-) + phosphate ⇌ diphosphate(3-) + beta-D-fructofuranose 6-phosphate(2-) | intracellular | 2.7.1.90 | Mmwyl1_4138 | -
MNXR3412_i: GTP:alpha-D-mannose-1-phosphate guanylyltransferase | H(+) + GTP + alpha-D-mannose 1-phosphate(2-) ⇌ diphosphate(3-) + GDP-alpha-D-mannose | intracellular | 2.7.7.13 | Mmwyl1_0820 | -
MNXR55693_i: GDP:D-mannose-1-phosphate guanylyltransferase | H(+) + GDP-alpha-D-mannose + phosphate ⇌ H(+) + GDP(2-) + alpha-D-mannose 1-phosphate(2-) | intracellular | 2.7.7.22 | Mmwyl1_0820 or MetaCyc_GHKD_822_MONOMER | -
MNXR56700_i: GDP-mannose:3-phosphoglycerate 3-a-D-mannosyltransferase | H(+) + 2-(alpha-D-mannosyl)-3-phosphonatoglycerate(3-) + GDP(2-) ⇌ H(+) + 3-phospho-D-glycerate + GDP-alpha-D-mannose | intracellular | 2.4.1.217 | - | -
MNXR7333_i: alpha-D-mannosyl-3-phosphoglycerate phosphohydrolase | 2-(alpha-D-mannosyl)-D-glycerate + phosphate ⇌ 2-(alpha-D-mannosyl)-3-phosphonatoglycerate(3-) + H2O | intracellular | 3.1.3.70 | Mmwyl1_1773 or MetaCyc_GHKD_1790_MONOMER | -
MNXR15054_i: R02438 | L-rhamnofuranose ⇌ L-rhamnopyranose | intracellular | - | - | -

Genes: Mmwyl1_1951, Mmwyl1_4316, MetaCyc_GHKD_2595_MONOMER, MetaCyc_GHKD_1974_MONOMER, MetaCyc_GHKD_4427_MONOMER, Mmwyl1_1023, Mmwyl1_3113, MetaCyc_GHKD_1026_MONOMER, MetaCyc_GHKD_3175_MONOMER, Mmwyl1_4138, MetaCyc_GHKD_4235_MONOMER, Mmwyl1_1876, Mmwyl1_1090, Mmwyl1_4346, Mmwyl1_3476, Mmwyl1_0820, Mmwyl1_4174, Mmwyl1_4438, MetaCyc_GHKD_4274_MONOMER, Mmwyl1_1773, MetaCyc_GHKD_1790_MONOMER, MetaCyc_GHKD_822_MONOMER, MetaCyc_GHKD_823_MONOMER, MetaCyc_GHKD_3552_MONOMER